MapMan bin: Protein modification > phosphorylation > CMGC protein kinase superfamily > CDK protein kinase families > protein kinase (CDKD/CDK7)
Species: Daucus carota
Database: MapMan bin assignment (PLAZA 5.0)
Identifier: 18.4.3.1.4
Parent bin: Protein modification > phosphorylation > CMGC protein kinase superfamily > CDK protein kinase families

Genes assigned to this bin (1):
- DCAR_011379
